Organism: Vreelandella songnenensis. Proteins placed by automatic annotation (unreviewed entries).

Sub-pathway: GDP-alpha-D-mannose from alpha-D-mannose 1-phosphate (GTP route)
Step 1 of 1: mannose-1-phosphate guanylyltransferase (EC 2.7.7.13). Genes: B0H98_10828 (A0A2T0UZS0)
  alpha-D-mannose 1-phosphate + GTP + H(+) = GDP-alpha-D-mannose + diphosphate [RHEA:15229]

Pathway: GDP-alpha-D-mannose biosynthesis (nucleotide-sugar biosynthesis) in Vreelandella songnenensis.
